A KEGG organism pathway
Organism: Phaeodactylum tricornutum (Eukaryotes > Protists > Stramenopiles > Diatoms)
The steps and any description are KEGG's general ones. This genome's genes are matched to them by orthology.

[Reactions]
- 1-Phosphatidyl-D-myo-inositol => (GlcNAc)1 (Ino-P)1. UDP-N-acetyl-D-glucosamine + 1-Phosphatidyl-D-myo-inositol <=> UDP + G00143 (R05916, EC 2.4.1.198). Catalysed by phosphatidylinositol N-acetylglucosaminyltransferase subunit A: PHATRDRAFT_54068; phosphatidylinositol N-acetylglucosaminyltransferase subunit C: PHATRDRAFT_43101.
- (GlcNAc)1 (Ino-P)1 => (GlcN)1 (Ino-P)1. G00143 + H2O <=> G00144 + Acetate (R05917, EC 3.5.1.89). Catalysed by N-acetylglucosaminylphosphatidylinositol deacetylase: PHATRDRAFT_34610.
- (GlcN)1 (Ino-P)1 => (GlcN)1 (Ino(acyl)-P)1. G00144 + Palmitoyl-CoA <=> G00145 + CoA (R05918, EC 2.3.-.-). Catalysed by glucosaminylphosphatidylinositol acyltransferase: GWT1 (PHATRDRAFT_54588).
- (GlcN)1 (Ino(acyl)-P)1 => (GlcN)1 (Ino(acyl)-P)1 (Man)1. Dolichyl phosphate D-mannose + G00145 <=> Dolichyl phosphate + G00146 (R05919, EC 2.4.1.-). Catalysed by GPI mannosyltransferase 1 subunit M: PHATRDRAFT_18303.
- (GlcN)1 (Ino(acyl)-P)1 (Man)1 <=> (GlcN)1 (Ino(acyl)-P)1 (Man)2. G00146 + Dolichyl phosphate D-mannose <=> G13128 + Dolichyl phosphate (R12350, EC 2.4.1.-). Catalysed by GPI mannosyltransferase 2: PHATRDRAFT_bd1666.
- (GlcN)1 (Ino(acyl)-P)1 (Man)2 (EtN)1 (P)1 => (GlcN)1 (Ino(acyl)-P)1 (Man)3 (EtN)1 (P)1. Dolichyl phosphate D-mannose + G00148 <=> Dolichyl phosphate + G00149 (R05922, EC 2.4.1.-). Catalysed by GPI mannosyltransferase 3: PHATRDRAFT_44790.
- (GlcN)1 (Ino(acyl)-P)1 (Man)3 (EtN)1 (P)1 => (GlcN)1 (Ino(acyl)-P)1 (Man)3 (EtN)2 (P)2. Phosphatidylethanolamine + G00149 <=> 1,2-Diacyl-sn-glycerol + G13044 (R08107, EC 2.7.-.-). Catalysed by GPI ethanolamine phosphate transferase 3 subunit O: PHATRDRAFT_47390.
- (GlcN)1 (Ino(acyl)-P)1 (Man)4 (EtN)1 (P)1 + Phosphatidylethanolamine => (GlcN)1 (Ino(acyl)-P)1 (Man)4 (EtN)2 (P)2. Phosphatidylethanolamine + G00140 <=> 1,2-Diacyl-sn-glycerol + G00141 (R05923, EC 2.7.-.-). Catalysed by GPI ethanolamine phosphate transferase 3 subunit O: PHATRDRAFT_47390.

[Other genes on the map]
- PHATRDRAFT_47282: hypothetical protein [K05289]
- PHATRDRAFT_30638: hypothetical protein [K05290]
- PHATRDRAFT_49836: hypothetical protein [K05292]
- PHATRDRAFT_13741: hypothetical protein [K05293]

The pathway described above: Glycosylphosphatidylinositol (GPI)-anchor biosynthesis - Phaeodactylum tricornutum
KEGG pathway pti00563
Class: Metabolism > Glycan biosynthesis and metabolism
